Organism: Stercorarius parasiticus. Proteins placed by automatic annotation (unreviewed entries).

Other members. Genes: Pcyt2 (STEPAR_R04701, A0A7K9EWZ2), Pisd (STEPAR_R02276, A0A7K9F925)

Pathway: phosphatidylethanolamine biosynthesis (phospholipid metabolism) in Stercorarius parasiticus.
